Organism: Hydrocarboniphaga effusa AP103. Proteins placed by automatic annotation (unreviewed entries).

Member: pyruvate, water dikinase (EC 2.7.9.2). Genes: WQQ_35570 (I7Z9K7), WQQ_26090 (I7ZBL9), WQQ_45810 (I8HXL7)
  pyruvate + ATP + H2O = phosphoenolpyruvate + AMP + phosphate + 2 H(+) [RHEA:11364]
Member: glucose-6-phosphate isomerase (EC 5.3.1.9). Genes: pgi (WQQ_46790, I7Z8T8), pgi (WQQ_22760, I7ZJN1)
  alpha-D-glucose 6-phosphate = beta-D-fructose 6-phosphate [RHEA:11816]
Member: triose-phosphate isomerase (EC 5.3.1.1). Genes: tpiA (WQQ_03940, I7ZEW9)
  D-glyceraldehyde 3-phosphate = dihydroxyacetone phosphate [RHEA:18585]
Member: phosphoenolpyruvate carboxykinase (ATP) (EC 4.1.1.49). Genes: pckA (WQQ_31500, I8T771)
  oxaloacetate + ATP = phosphoenolpyruvate + ADP + CO2 [RHEA:18617]
Member: pyruvate carboxylase (EC 6.4.1.1). Genes: WQQ_22470 (I8TDR0)
  hydrogencarbonate + pyruvate + ATP = oxaloacetate + ADP + phosphate + H(+) [RHEA:20844]

Pathway: gluconeogenesis (carbohydrate biosynthesis) in Hydrocarboniphaga effusa AP103.
